Glycolate biosynthesis in Aquabacterium lacunae

Class: Organic acid metabolism. Proteins placed by automatic annotation (unreviewed entries).

Sub-pathway: glycolate from 2-phosphoglycolate
Step 1 of 1: phosphoglycolate phosphatase (EC 3.1.3.18). Genes: gph (EYS42_14785, A0A4Q9GV40)
  2-phosphoglycolate + H2O = glycolate + phosphate [RHEA:14369]
